Galactose metabolism in Corynebacterium lipophiloflavum DSM 44291

Class: Carbohydrate metabolism. Proteins placed by automatic annotation (unreviewed entries).

Member: UDP-glucose 4-epimerase (EC 5.1.3.2). Genes: galE (HMPREF0298_1430, C0XSL0), galE (HMPREF0298_2083, C0XUG3)
  UDP-alpha-D-glucose = UDP-alpha-D-galactose [RHEA:22168]
